Lipoprotein biosynthesis (diacylglyceryl transfer) in Sphingorhabdus contaminans

Class: Protein modification. Proteins placed by automatic annotation (unreviewed entries).

Member: phosphatidylglycerol--prolipoprotein diacylglyceryl transferase (EC 2.5.1.145). Genes: lgt (FOM92_09205, A0A553W9J9)
  L-cysteinyl-[prolipoprotein] + a 1,2-diacyl-sn-glycero-3-phospho-(1'-sn-glycerol) = an S-1,2-diacyl-sn-glyceryl-L-cysteinyl-[prolipoprotein] + sn-glycerol 1-phosphate + H(+) [RHEA:56712]
